Organism: Gluconacetobacter tumulicola. Proteins placed by automatic annotation (unreviewed entries).

Sub-pathway: 7,8-diaminononanoate from 8-amino-7-oxononanoate (SAM route)
Step 1 of 1: adenosylmethionine--8-amino-7-oxononanoate transaminase (EC 2.6.1.62). Genes: bioA (HLH29_02910, A0A7W4JBA7)
  (8S)-8-amino-7-oxononanoate + S-adenosyl-L-methionine = S-adenosyl-4-methylsulfanyl-2-oxobutanoate + (7R,8S)-7,8-diammoniononanoate [RHEA:16861]

Sub-pathway: biotin from 7,8-diaminononanoate
Step 1 of 2: dethiobiotin synthase (EC 6.3.3.3). Genes: bioD (HLH29_02895, A0A7W4JBS5)
  (7R,8S)-7,8-diammoniononanoate + CO2 + ATP = (4R,5S)-dethiobiotin + ADP + phosphate + 3 H(+) [RHEA:15805]
Step 2 of 2: biotin synthase (EC 2.8.1.6). Genes: bioB (HLH29_00195, A0A7W4JAB3)
  (4R,5S)-dethiobiotin + (sulfur carrier)-SH + 2 reduced [2Fe-2S]-[ferredoxin] + 2 S-adenosyl-L-methionine = (sulfur carrier)-H + biotin + 2 5'-deoxyadenosine + 2 L-methionine + 2 oxidized [2Fe-2S]-[ferredoxin] [RHEA:22060]

Not placed at a step:
Member: 8-amino-7-oxononanoate synthase (EC 2.3.1.47). Genes: bioF (HLH29_02905, A0A7W4JBL8)
  6-carboxyhexanoyl-[ACP] + L-alanine + H(+) = (8S)-8-amino-7-oxononanoate + holo-[ACP] + CO2 [RHEA:42288]

Pathway: biotin biosynthesis (cofactor biosynthesis) in Gluconacetobacter tumulicola.
